Organism: Streptomyces qaidamensis. Proteins placed by automatic annotation (unreviewed entries).

Sub-pathway: cob(II)yrinate a,c-diamide from precorrin-2 (aerobic route)
Step 9 of 10: hydrogenobyrinic acid a,c-diamide synthase (glutamine-hydrolyzing) (EC 6.3.5.9). Genes: cobB (A4E84_09345, A0A143CCU8)
  hydrogenobyrinate + 2 L-glutamine + 2 ATP + 2 H2O = hydrogenobyrinate a,c-diamide + 2 L-glutamate + 2 ADP + 2 phosphate + 2 H(+) [RHEA:12544]

Sub-pathway: adenosylcobalamin from cob(II)yrinate a,c-diamide
Step 2 of 7: corrinoid adenosyltransferase (EC 2.5.1.17). Genes: A4E84_27470 (A0A143C6X0)
  2 cob(II)yrinate a,c diamide + reduced [electron-transfer flavoprotein] + 2 ATP = 2 adenosylcob(III)yrinate a,c-diamide + 2 triphosphate + oxidized [electron-transfer flavoprotein] + 3 H(+) [RHEA:11528]
  2 cob(II)alamin + reduced [electron-transfer flavoprotein] + 2 ATP = 2 adenosylcob(III)alamin + 2 triphosphate + oxidized [electron-transfer flavoprotein] + 3 H(+) [RHEA:28671]
Step 5 of 7: adenosylcobinamide-phosphate guanylyltransferase (EC 2.7.7.62); adenosylcobinamide kinase (EC 2.7.1.156). Genes: A4E84_11220 (A0A143BXZ4)
  adenosylcob(III)inamide phosphate + GTP + H(+) = adenosylcob(III)inamide-GDP + diphosphate [RHEA:22712]
  adenosylcob(III)inamide + GTP = adenosylcob(III)inamide phosphate + GDP + H(+) [RHEA:15765]
  adenosylcob(III)inamide + ATP = adenosylcob(III)inamide phosphate + ADP + H(+) [RHEA:15769]
Step 7 of 7: adenosylcobinamide-GDP ribazoletransferase (EC 2.7.8.26). Genes: cobS (A4E84_11245, A0A143BXR9)
  alpha-ribazole + adenosylcob(III)inamide-GDP = adenosylcob(III)alamin + GMP + H(+) [RHEA:16049]
  alpha-ribazole 5'-phosphate + adenosylcob(III)inamide-GDP = adenosylcob(III)alamin 5'-phosphate + GMP + H(+) [RHEA:23560]

Not placed at a step:
Other members. Genes: A4E84_09365 (A0A143BWQ6), A4E84_09360 (A0A143BWT5), A4E84_07715 (A0A143BWX1), cobQ (A4E84_09325, A0A143BX42), cobD (A4E84_09320, A0A143BXP1), A4E84_09370 (A0A143BXV9), A4E84_09350 (A0A143BXY6), A4E84_35015 (A0A143C9Z2), cbiN (A4E84_37155, A0A143CAX8), cbiM (A4E84_37160, A0A143CB32)

Pathway: adenosylcobalamin biosynthesis (cofactor biosynthesis) in Streptomyces qaidamensis.
